Organism: [Clostridium] ultunense Esp. Proteins placed by automatic annotation (unreviewed entries).

Other members. Genes: lspA (CUESP1_1574, M1ZCZ0)

Pathway: lipoprotein biosynthesis (signal peptide cleavage) (protein modification) in [Clostridium] ultunense Esp.
